Organism: Crocosphaera subtropica ATCC 51142. Proteins placed by automatic annotation (unreviewed entries).

Member: glutathione gamma-glutamate hydrolase (EC 3.4.19.13); gamma-glutamyltransferase (EC 2.3.2.2). Genes: ggt1 (cce_2896, B1WV47)
  glutathione + H2O = L-cysteinylglycine + L-glutamate [RHEA:28807]
  an S-substituted glutathione + H2O = an S-substituted L-cysteinylglycine + L-glutamate [RHEA:59468]
  an N-terminal (5-L-glutamyl)-[peptide] + an alpha-amino acid = 5-L-glutamyl amino acid + an N-terminal L-alpha-aminoacyl-[peptide] [RHEA:23904]
Member: glutathione gamma-glutamate hydrolase (EC 3.4.19.13); gamma-glutamyltransferase (EC 2.3.2.2). Genes: ggt2 (cce_1522, B1WXC8)
  an S-substituted glutathione + H2O = an S-substituted L-cysteinylglycine + L-glutamate [RHEA:59468]
  an N-terminal (5-L-glutamyl)-[peptide] + an alpha-amino acid = 5-L-glutamyl amino acid + an N-terminal L-alpha-aminoacyl-[peptide] [RHEA:23904]
  glutathione + H2O = L-cysteinylglycine + L-glutamate [RHEA:28807]

Pathway: glutathione metabolism (sulfur metabolism) in Crocosphaera subtropica ATCC 51142.
